Organism: Brachypodium distachyon
Source: MapMan bin assignment (PLAZA 5.0)

Genes assigned to this bin (1):
- LOC100829322 (RNA-binding protein 28)

MapMan bin: Protein biosynthesis > ribosome biogenesis > large ribosomal subunit (LSU) > LSU processome > pre-60S ribosomal subunit nuclear assembly > assembly factor (NOP4)
Identifier: 17.1.2.2.1.2
Parent bin: Protein biosynthesis > ribosome biogenesis > large ribosomal subunit (LSU) > LSU processome > pre-60S ribosomal subunit nuclear assembly
